Organism: Aquimarina algicola. Proteins placed by automatic annotation (unreviewed entries).

Sub-pathway: glycine from L-threonine
Step 2 of 2: glycine C-acetyltransferase (EC 2.3.1.29). Genes: kbl (FHK87_11445, A0A504JHG9)
  glycine + acetyl-CoA = (2S)-2-amino-3-oxobutanoate + CoA [RHEA:20736]

Pathway: L-threonine degradation via oxydo-reductase pathway (amino-acid degradation) in Aquimarina algicola.
